Threonine and Lysine Metabolism in Yangia pacifica DSM 26894
Subsystem of EMBL GEMs Yangia pacifica DSM 26894, a genome-scale metabolic model of Yangia pacifica DSM 26894. It holds 13 reactions and 24 genes.
The model file names no subsystems; reactions are grouped by the subsystem or pathway that their identifiers have in BiGG, VMH, KEGG or MetaCyc, so a group may be only a fragment of its pathway.

- L-Aspartate + ATP <=> 4-Phospho-L-aspartate + ADP in the cytosol. Aspartate kinase (EC 2.7.2.4), encoded by WP_092423890.1 or WP_092424528.1.
- L-Aspartate 4-semialdehyde + NADP+ + Phosphate <=> 4-Phospho-L-aspartate + H+ + NADPH in the cytosol. Aspartate-semialdehyde dehydrogenase (EC 1.2.1.11), encoded by WP_092427825.1.
- L-Allo-threonine + NADP+ <=> L-2-Amino-3-oxobutanoate + H+ + NADPH in the cytosol. L-allo-threonine dehydrogenase (EC 1.1.1.381), encoded by WP_092425310.1 or WP_092427445.1.
- L-Homoserine + NADP+ <=> L-Aspartate 4-semialdehyde + H+ + NADPH in the cytosol. Homoserine dehydrogenase (NADPH) (EC 1.1.1.3), encoded by WP_092426727.1.
- L-Aspartate 4-semialdehyde + Pyruvate => 2,3-Dihydrodipicolinate + H+ + 2 H2O in the cytosol. Dihydrodipicolinate synthase, encoded by WP_092423082.1 or WP_092427019.1 or WP_092427317.1 or WP_092428915.1 or WP_092431290.1.
- 2,3-Dihydrodipicolinate + H+ + NADPH => NADP+ + 2,3,4,5-Tetrahydrodipicolinate in the cytosol. Dihydrodipicolinate reductase (NADPH) (EC 1.3.1.26), encoded by WP_092423055.1.
- H2O + Succinyl-CoA + 2,3,4,5-Tetrahydrodipicolinate => CoA + N-Succinyl-2-L-amino-6-oxoheptanedioate in the cytosol. Tetrahydrodipicolinate succinylase (EC 2.3.1.117), encoded by WP_092423882.1 or WP_092427815.1 or WP_092430471.1.
- 2-Oxoglutarate + N-Succinyl-LL-2,6-diaminoheptanedioate <=> L-Glutamate + N-Succinyl-2-L-amino-6-oxoheptanedioate in the cytosol. Succinyldiaminopimelate transaminase (EC 2.6.1.17), encoded by WP_092426045.1 or WP_092429692.1.
- H2O + N-Succinyl-LL-2,6-diaminoheptanedioate => LL-2,6-Diaminoheptanedioate + Succinate in the cytosol. Succinyl-diaminopimelate desuccinylase (EC 3.5.1.18), encoded by WP_092423242.1 or WP_092426043.1 or WP_092427906.1.
- LL-2,6-Diaminoheptanedioate <=> Meso-2,6-Diaminoheptanedioate in the cytosol. Diaminopimelate epimerase (EC 5.1.1.7), encoded by WP_092423694.1.
- Meso-2,6-Diaminoheptanedioate + H+ => CO2 + L-Lysine in the cytosol. Diaminopimelate decarboxylase (EC 4.1.1.20), encoded by WP_092427564.1.
- H+ + L-Lysine => 1,5-Diaminopentane + CO2 in the cytosol. Lysine decarboxylase (EC 4.1.1.18), encoded by WP_092430110.1.
- H2O + O-Phospho-L-homoserine => Phosphate + L-Threonine in the cytosol. Threonine synthase (EC 4.2.3.1), encoded by WP_092425524.1.

Genes: WP_092427825.1, WP_092423890.1, WP_092424528.1, WP_092425310.1, WP_092427445.1, WP_092427564.1, WP_092423694.1, WP_092423055.1, WP_092423082.1, WP_092427019.1, WP_092427317.1, WP_092428915.1, WP_092431290.1, WP_092426727.1, WP_092430110.1, WP_092423242.1, WP_092426043.1, WP_092427906.1, WP_092426045.1, WP_092429692.1, WP_092423882.1, WP_092427815.1, WP_092430471.1, WP_092425524.1